Pathway: Carbon fixation in photosynthetic organisms - Oxyplasma meridianum
KEGG pathway omr00710
Organism: Oxyplasma meridianum (Prokaryotes > Archaea > Thermoplasmatota > Oxyplasma)
Derived from the reference map by orthology, which does not show that the pathway is active here.
Only part of this genome's gene assignments is listed here.
Class: Metabolism > Energy metabolism

Reactions:
- 3-Phospho-D-glycerate => 3-Phospho-D-glyceroyl phosphate. ATP + 3-Phospho-D-glycerate <=> ADP + 3-Phospho-D-glyceroyl phosphate (R01512, EC 2.7.2.3). Catalysed by phosphoglycerate kinase: pgk (OXIME_001216).
- D-Fructose 6-phosphate + D-Glyceraldehyde 3-phosphate <=> D-Erythrose 4-phosphate + D-Xylulose 5-phosphate (R01067, EC 2.2.1.1). Catalysed by transketolase: OXIME_000845.
- D-Erythrose 4-phosphate + D-Fructose 6-phosphate => Sedoheptulose 7-phosphate + D-Glyceraldehyde 3-phosphate. Sedoheptulose 7-phosphate + D-Glyceraldehyde 3-phosphate <=> D-Erythrose 4-phosphate + D-Fructose 6-phosphate (R08575, EC 2.2.1.2). Catalysed by transaldolase: fsa (OXIME_000844).
- Sedoheptulose 7-phosphate + D-Glyceraldehyde 3-phosphate <=> D-Ribose 5-phosphate + D-Xylulose 5-phosphate (R01641, EC 2.2.1.1). Catalysed by transketolase: OXIME_000845.
- D-Ribose 5-phosphate <=> D-Ribulose 5-phosphate (R01056, EC 5.3.1.6). Catalysed by ribose 5-phosphate isomerase A: rpiA (OXIME_000868).
- D-Xylulose 5-phosphate => D-Ribulose 5-phosphate. D-Ribulose 5-phosphate <=> D-Xylulose 5-phosphate (R01529, EC 5.1.3.1). Catalysed by ribulose-phosphate 3-epimerase: rpe (OXIME_000015).
- Oxaloacetate => (S)-Malate. (S)-Malate + NAD+ <=> Oxaloacetate + NADH + H+ (R00342, EC 1.1.1.37). Catalysed by malate dehydrogenase: mdh (OXIME_001136).
- Pyruvate => Phosphoenolpyruvate. ATP + Pyruvate + Orthophosphate <=> AMP + Phosphoenolpyruvate + Diphosphate (R00206, EC 2.7.9.1). Catalysed by pyruvate, orthophosphate dikinase: ppdK (OXIME_001188).
